Pyridoxal 5'-phosphate biosynthesis in Kosmotoga arenicorallina S304

Class: Cofactor biosynthesis. Proteins placed by automatic annotation (unreviewed entries).

Member: pyridoxal 5'-phosphate synthase (glutamine hydrolyzing) (EC 4.3.3.6). Genes: pdxS (AT15_10110, A0A176K1G4)
  aldehydo-D-ribose 5-phosphate + D-glyceraldehyde 3-phosphate + L-glutamine = pyridoxal 5'-phosphate + L-glutamate + phosphate + 3 H2O + H(+) [RHEA:31507]
Member: pyridoxal 5'-phosphate synthase (glutamine hydrolyzing) (EC 4.3.3.6); glutaminase (EC 3.5.1.2). Genes: pdxT (AT15_10115, A0A176K0W1)
  aldehydo-D-ribose 5-phosphate + D-glyceraldehyde 3-phosphate + L-glutamine = pyridoxal 5'-phosphate + L-glutamate + phosphate + 3 H2O + H(+) [RHEA:31507]
  L-glutamine + H2O = L-glutamate + NH4(+) [RHEA:15889]
